EMBL GEMs Thermoactinospora rubra YIM 77501, a genome-scale metabolic model of Thermoactinospora rubra YIM 77501: subsystems with one or two reactions
The model file names no subsystems; reactions are grouped by the subsystem or pathway that their identifiers have in BiGG, VMH, KEGG or MetaCyc, so a group may be only a fragment of its pathway.

Ubiquinone and other terpenoid-quinone biosynthesis
- 2-Oxoglutarate + H+ + Isochorismate → 2-Succinyl-6-hydroxy-2,4-cyclohexadiene-1-carboxylate + CO2 + Pyruvate in the cytosol. 2 succinyl 6 hydroxy 2 4 cyclohexadiene 1 carboxylate synthase (EC 2.2.1.9, 2.5.1.64, 4.1.1.71), encoded by WP_084963429.1.

Benzoate degradation
- CoA + 3-Oxoadipyl-CoA → Acetyl-CoA + Succinyl-CoA in the cytosol. 3-oxoadipyl-CoA thiolase (EC 2.3.1.174), encoded by WP_084957755.1 or WP_084965572.1.

Aminosugars metabolism
- N-Acetyl-D-glucosamine 6-phosphate ⇌ N-Acetyl-D-glucosamine 1-phosphate in the cytosol. Phosphoacetylglucosamine mutase (EC 5.4.2.3), encoded by WP_084961823.1.

Vitamins & Cofactor Biosynthesis
- Acyl carrier protein + H2O → Apoprotein + H+ + Pantetheine 4'-phosphate in the cytosol. [acyl-carrier-protein] phosphodiesterase (EC 3.1.4.14), encoded by WP_084961041.1.

Nucleotides
- DAMP + DATP ⇌ 2 DADP in the cytosol. Adenylate kinase (d form), encoded by WP_084961848.1.
- ATP + H+ + Sulfate → Adenosine 5'-phosphosulfate + Diphosphate in the cytosol. Sulfate adenylyltransferase (EC 2.7.7.4), encoded by WP_084957102.1 and WP_084957104.1.

Purine synthesis
- Adenosine + GTP → AMP + GDP + H+ in the cytosol. Adenosine kinase, encoded by WP_084965614.1.
- Adenosine + DGTP → AMP + DGDP + H+ in the cytosol. Adenosine kinase, encoded by WP_084965614.1.

Transport of unknown mechanism
- Acetamide [extracellular space] ⇌ Acetamide [cytosol]. Acetamide transport, extracellular, no gene assigned.

Thiamine metabolism
- 5-amino-1-(5-phospho-D-ribosyl)imidazole + 2 H+ → 4-Amino-5-hydroxymethyl-2-methylpyrimidine + Glycolaldehyde + Phosphate in the cytosol. 4 amino 5 hydroxymethyl 2 methylpyrimidine synthetase, encoded by WP_084963462.1.
- H2O + Thiamin → 4-Amino-5-hydroxymethyl-2-methylpyrimidine + 4-Methyl-5-(2-hydroxyethyl)-thiazole + H+ in the cytosol. Thiaminase (EC 3.5.99.2), encoded by WP_084960708.1.

Coenzymes and prosthetic groups
- 5-amino-1-(5-phospho-D-ribosyl)imidazole + H2O → 4-Amino-5-hydroxymethyl-2-methylpyrimidine + Glycolaldehyde + 0.5 O2 + Phosphate in the cytosol. 4 amino 5 hydroxymethyl 2 methylpyrimidine synthetase, encoded by WP_084963462.1.

IMP Biosynthesis
- 5-amino-1-(5-phospho-D-ribosyl)imidazole + CO2 ⇌ 5-amino-1-(5-phospho-D-ribosyl)imidazole-4-carboxylate + H+ in the cytosol. Phosphoribosylaminoimidazole carboxylase (EC 4.1.1.21), encoded by (WP_084962180.1 and WP_084963613.1) or (WP_084963612.1 and WP_084963613.1).

Glycerolipid metabolism
- D-Glyceraldehyde + H+ + NADPH → Glycerol + NADP+ in the cytosol. Alcohol dehydrogenase  glycerol  NADP (EC 1.1.1.72), encoded by WP_084959154.1 or WP_084964454.1.
- D-Glyceraldehyde + H2O + NAD+ → (R)-Glycerate + 2 H+ + NADH in the cytosol. D-Glyceraldehyde dehydrogenase (EC 1.2.1.3), encoded by WP_084964640.1.

Ubiquinone Biosynthesis
- 2-Demethylmenaquinone 8 + S-Adenosyl-L-methionine + H+ → S-Adenosyl-L-homocysteine + Menaquinol 8 in the cytosol. S-adenosylmethione:2-demthylmenaquinone methyltransferase (menaquinone 8), encoded by WP_084956075.1.

ATP-driven transport
- ATP [cytosol] + H2O [cytosol] + L-Arginine [extracellular space] → ADP [cytosol] + L-Arginine [cytosol] + H+ [cytosol] + Phosphate [cytosol]. L-arginine transport via ABC system (EC 3.6.3.21), encoded by WP_084955408.1 and WP_084959343.1 and WP_084959345.1.

Urea cycle/amino group metabolism
- L-Arginine + H2O → Ornithine + Urea in the cytosol. Arginase (EC 3.5.3.1), encoded by WP_084963266.1.

Alternate Carbon and Nitrogen source, Amines and Polyamines Metabolism
- Betaine aldehyde + H2O + NADP+ → Glycine betaine + 2 H+ + NADPH in the cytosol. Betaine-aldehyde dehydrogenase (EC 1.2.1.8), encoded by WP_084959424.1 or WP_084965581.1.
- H2O + Choline sulfate → Choline + H+ + Sulfate in the cytosol. CHOLINE-SULFATASE-RXN (EC 3.1.6.6), encoded by WP_084964803.1.

Starch and sucrose metabolism
- H2O + Cellobiose → 2 D-Glucose in the cytosol. Beta-glucosidase (EC 3.2.1.74), encoded by WP_084958849.1 or WP_084965657.1.
- H2O + Maltose → 2 D-Glucose in the cytosol. Alpha glucosidase (EC 3.2.1.20), encoded by WP_084959279.1.

Butanoate metabolism
- NAD+ + R R 2 3 Butanediol ⇌ H+ + NADH + R Acetoin in the cytosol. R R  butanediol dehydrogenase (EC 1.1.1.4), encoded by WP_084963937.1.
- CO2 + H2O ⇌ H+ + Bicarbonate in the cytosol. HCO3 equilibration reaction (EC 4.2.1.1), encoded by WP_084957736.1 or WP_084959925.1 or WP_084963817.1 or WP_084965730.1 (can also be spontaneous).

Transport, ABC system
- ATP [cytosol] + H2O [cytosol] + Choline sulfate [periplasm] → ADP [cytosol] + H+ [cytosol] + Phosphate [cytosol] + Choline sulfate [cytosol]. Choline sulfate ABC transporter, encoded by WP_084964387.1 and WP_084964388.1 and WP_084964392.1.

Secondary transporters
- 2-Dehydro-3-deoxy-D-gluconate [extracellular space] + H+ [extracellular space] ⇌ 2-Dehydro-3-deoxy-D-gluconate [cytosol] + H+ [cytosol]. 2-dehydro-3-deoxy-D-gluconate transport via proton symport, reversible, no gene assigned.
- H+ [extracellular space] + D-Sorbitol [extracellular space] → H+ [cytosol] + D-Sorbitol [cytosol]. D sorbitol transport in via proton symport, no gene assigned.

Folate biosynthesis
- Dihydroneopterin → Glycolaldehyde + 2 Amino 4 hydroxy 6 hydroxymethyl 7 8 dihydropteridine in the cytosol. Dihydroneopterin aldolase, no gene assigned.

UTP/CTP de novo Synthesis
- (S)-Dihydroorotate + Menaquinone 6 ⇌ Orotate + Menaquinol 6 in the cytosol. DHORD3 (EC 1.3.3.1), encoded by WP_084965136.1.

Phenylacetyl-CoA pathway
- CoA + 2 H2O + 1,2-Dihydroxy-1,2-dihydrophenylacetyl-CoA → (3S)-3-Hydroxyadipyl-CoA + Acetyl-CoA + H+ + H2 in the cytosol. 1,2-Dihydroxy-1,2-dihydrophenylacetyl-CoA Hydratase/Isomerase/Ketothiolase complex, encoded by WP_084957439.1 and WP_084957755.1 and WP_084962785.1.

Riboflavin metabolism
- GTP + 3 H2O → Formate + 2 H+ + Diphosphate + 2 5 Diamino 6 hydroxy 4 5 phosphoribosylamino pyrimidine in the cytosol. GTP cyclohydrolase II, encoded by WP_084956698.1.
- H+ + H2O + 2 5 Diamino 6 hydroxy 4 5 phosphoribosylamino pyrimidine → 5-Amino-6-(5'-phosphoribosylamino)uracil + Ammonium in the cytosol. Diaminohydroxyphosphoribosylaminopyrimidine deaminase, encoded by WP_084959632.1.

Cellulose Metabolism
- 124 H2O + Celluose (n=500 repeating units, beta-1,4 glc) → 125 Cellulose (n=4 repeating units) in the extracellular space. Endoglucanase (beta-1,4 glc) (extracellular), encoded by WP_084958065.1.

Methane metabolism
- Formate + NAD+ → CO2 + NADH in the cytosol. Formate dehydrogenase (EC 1.2.1.2), encoded by WP_084962582.1 and WP_084965585.1.

Wood Ljungadhl Pathway
- CO2 + H+ + Ferredoxin (reduced form 4:2) → Formate + Ferredoxin (oxidized form 4:2) in the cytosol. Formate Dehydrogenase(Ferredoxin dependent), encoded by WP_084962576.1.

Respiratory chain
- NADP+ + Reduced ferredoxin ⇌ H+ + NADPH + Oxidized ferredoxin in the cytosol. FRDO (EC 1.18.1.2), encoded by WP_084964942.1 and WP_084964959.1.
- D-Lactate + Menaquinone 6 → Pyruvate + Menaquinol 6 in the cytosol. LDH D1, no gene assigned.

One carbon pool by folate
- 5,6,7,8-Tetrahydrofolate + S Aminomethyldihydrolipoylprotein → 5,10-Methylenetetrahydrofolate + Ammonium + Dihydrolipolprotein in the cytosol. Glycine cleavage complex (EC 2.1.2.10), encoded by WP_084961525.1.

Glutathione metabolism
- 2 Reduced glutathione + Hydrogen peroxide → Oxidized glutathione + 2 H2O in the cytosol. Glutathione peridoxase (EC 1.11.1.9), encoded by WP_084960487.1 or WP_084960488.1.

Terpenoid backbone biosynthesis
- Hydroxymethylglutaryl CoA → Acetoacetate + Acetyl-CoA in the cytosol. Hydroxymethylglutaryl-CoA lyase (EC 4.1.3.4), encoded by WP_084960414.1.

Channel-type facilitator
- Potassium [cytosol] + H+ [extracellular space] → H+ [cytosol] + Potassium [extracellular space]. Potassium transport out via proton antiport, encoded by WP_084962879.1.
- Nitrite [cytosol] → Nitrite [extracellular space]. Nitrite transport, extracellular, encoded by WP_084958304.1.

Laminarine Metabolism
- H2O + Laminaribiose → 2 D-Glucose in the cytosol. Laminaribiase, encoded by WP_084958849.1 or WP_084965657.1.
- 14 H2O + Laminarin (n=30 repeat units, beta -1,3 glc) → 15 Laminaribiose in the extracellular space. Laminarinase (extracellular), encoded by WP_084958670.1.

Photosynthesis
- H+ + NADPH + 0.5 O2 → H2O + NADP+ in the cytosol. Mehler reaction (EC 1.6.3.2), encoded by WP_084958188.1.

Inositol phosphate metabolism
- D-Glucose 6-phosphate → 1D-myo-Inositol 1-phosphate in the cytosol. Myo Inositol 1 phosphate synthase (EC 5.5.1.4), encoded by WP_084955383.1.

1 2 Propanediol Catabolism
- CoA + NAD+ + Propanal ⇌ H+ + NADH + Propanoyl-CoA in the cytosol. Methylmalonate-semialdehyde dehydrogenase (propanol) (EC 1.2.1.87), encoded by WP_084959023.1.

Inositol Metabolism
- CoA + Malonate semialdehyde + NAD+ → Acetyl-CoA + CO2 + NADH in the cytosol. Methylmalonate-semialdehyde dehydrogenase (malonic semialdehyde) (EC 1.2.1.27), encoded by WP_084959023.1.

Sugar Metabolism
- Maltoheptaose → Maltooligosyltrehalose in the cytosol. MOTS, encoded by WP_084960948.1.
- H2O + Maltooligosyltrehalose → Maltopentaose + Trehalose in the cytosol. MOTH, encoded by WP_084961162.1.

Energy Metabolism
- 3 H+ [cytosol] + NADH [cytosol] + Ubiquinone [cytosol] → NAD+ [cytosol] + 2 H+ [extracellular space] + Ubiquinol [cytosol]. NADH dehydrogenase, encoded by WP_084962578.1.

NAD Metabolism
- ATP + Deamino-NAD+ + L-Glutamine + H2O → AMP + L-Glutamate + H+ + NAD+ + Diphosphate in the cytosol. Nicotinate-mononucleotide adenylyltransferase (EC 6.3.5.1), encoded by WP_084962307.1.
- H2O + NMN → Phosphate + N Ribosylnicotinamide C11H15N2O5 in the cytosol. Nicotinamide ribonucleotide phosphohydrolase (EC 3.1.3.5), encoded by WP_084966021.1.

Nicotinate and nicotinamide metabolism
- H+ + Nicotinate + 5-Phospho-alpha-D-ribose 1-diphosphate → Nicotinate D-ribonucleotide + Diphosphate in the cytosol. NAPRTase (EC 2.4.2.11), encoded by WP_084959937.1.

Purine metabolism
- ATP + IDP → ADP + ITP in the cytosol. Nucleoside diphosphate kinase  ATPIDP (EC 2.7.4.6), encoded by WP_084963014.1.

Other
- H+ + Ammonia ⇌ Ammonium in the cytosol. Ammomnium proton dissociation, spontaneous (no gene).

Biomass and maintenance functions
- ATP + H2O → ADP + H+ + Phosphate in the cytosol. Nucleoside-triphosphatase (ATP) (EC 3.6.4.9), encoded by WP_084955975.1 or WP_084958338.1 or WP_084959423.1.
- ATP + H2O → ADP + H+ + Phosphate in the cytosol. ATP maintenance requirement (EC 3.6.1.15, 3.6.1.3, 3.6.1.5), spontaneous (no gene).

Arabinogalactan biosynthesis
- DTDP-L-rhamnose + Undecaprenyl diphospho N-acetyl-glucosamine → DTDP + H+ + Rhamanosyl-N-acetylglucosamyl-undecaprenyl diphosphate in the cytosol. Rhamnosyltransferase (LPS O16 antigen biosynthesis), encoded by WP_084964924.1.

Aromatic Acid Breakdown
- Phenylacetic acid [extracellular space] ⇌ Phenylacetic acid [periplasm]. Phenylacetic acid transport via outer membrane porin, encoded by WP_084965819.1.

Gluconeogenesis
- H+ + Pyruvate + Lipoamide → CO2 + S-Acetyldihydrolipoamide in the cytosol. Pyruvate dehydrogenase (lipoamide) (EC 1.2.4.1), encoded by WP_084965134.1 or (WP_084965162.1 and WP_084965163.1).
- CoA + S-Acetyldihydrolipoamide ⇌ Acetyl-CoA + Dihydrolipoamide in the cytosol. Pyruvate dehydrogenase (dihydrolipoamide) reversible (EC 2.3.1.12), encoded by WP_084959930.1.

Phenylalanine metabolism
- H2 + O2 + Phenylacetyl-CoA → 1,2-Dihydroxy-1,2-dihydrophenylacetyl-CoA in the cytosol. Phenylacetyl-CoA oxygenase/reductase, encoded by WP_084957757.1 and WP_084957758.1 and WP_084957759.1 and WP_084957760.1 and WP_084957761.1.

Respiration
- ATP + Diphosphate → ADP + Inorganic triphosphate in the cytosol. Polyphosphate kinase, encoded by WP_084957086.1.

CoA Biosynthesis
- D-4'-Phosphopantothenate + ATP + L-Cysteine → N-((R)-4-Phosphopantothenoyl)-L-cysteine + AMP + H+ + Diphosphate in the cytosol. 4'-Phosphopantothenate:L-cysteine ligase (EC 6.3.2.5), encoded by WP_084956727.1.

Vitamin B6 metabolism
- O2 + Pyridoxine → Hydrogen peroxide + Pyridoxal in the cytosol. Pyridoxine oxidase (EC 1.4.3.5), encoded by WP_084961804.1 or WP_084964810.1.

Pyridoxine Metabolism
- 2 Hydrogen peroxide + Pyridoxamine → 2 H2O + Ammonium + 0.5 O2 + Pyridoxal in the cytosol. Pyridoxal oxidase (EC 1.4.3.5), encoded by WP_084964810.1.

Alternate Carbon source
- H2O + Raffinose → D-Fructose + Melibiose in the periplasm. Raffinose hydrolase (EC 3.2.1.26), no gene assigned.

Cofactor Metabolism
- Isochorismate + Succinic semialdehyde → 2-Succinyl-6-hydroxy-2,4-cyclohexadiene-1-carboxylate + Pyruvate in the cytosol. SHCHCS, encoded by WP_084963429.1.
- Fe2+ + Sirohydrochlorin 2 → 2 H+ + Siroheme in the cytosol. SHCHF2, encoded by WP_084964754.1.

Oxidoreduction of electron transfer metabolites
- H+ + NADPH + Succinyl-CoA ⇌ CoA + NADP+ + Succinic semialdehyde in the cytosol. Succinyl-coA reductase (NADPH) (EC 1.2.1.76), encoded by WP_084959031.1.

Lipopolysaccharide biosynthesis
- DTDP-L-rhamnose + NADP+ ⇌ DTDP-4-dehydro-6-deoxy-L-mannose + H+ + NADPH in the cytosol. DTDP-4-dehydrorhamnose reductase (EC 1.1.1.133), encoded by WP_084964921.1.

Cofactor and Prosthetic Group Metabolism
- Hydrogen peroxide + Reduced thioredoxin → 2 H2O + Oxidized thioredoxin in the cytosol. Hydrogen peroxide reductase (thioredoxin) (EC 1.11.1.16), encoded by WP_084960488.1 or (WP_084955360.1 and WP_084960615.1) or (WP_084958752.1 and WP_084960615.1) or (WP_084960615.1 and WP_084965492.1).

Tryptophan metabolism
- 2-Oxoglutarate + L-Tryptophan ⇌ L-Glutamate + Indolepyruvate in the cytosol. Tryptophan transaminase (EC 2.6.1.27), encoded by WP_084955513.1 or WP_084955848.1 or WP_084958716.1 or WP_084965679.1.

Nucleotides and nucleic acids
- 2 H2O + O2 + Urate → Allantoin + CO2 + Hydrogen peroxide in the cytosol. Uricase (EC 1.7.3.3), no gene assigned.

Aromatic Compounds Degradation, Toluene Pathway
- H+ + NADH + O2 + Toluene → H2O + NAD+ + Benzyl alcohol in the cytosol. Toluene monooxygenase  pWW0 (EC 1.14.13, 1.14.13.), no gene assigned.